Path2Models BMID000000141075: Glycine, serine and threonine metabolism
Organism: Zinderia insecticola (strain CARI)
3 reactions and 4 genes.
The model assigns no subsystems; reactions are grouped by the KEGG pathway of their KEGG reaction, so a group may be only a fragment of its pathway. Arrows are two-way because the pipeline did not curate directions.

reaction | equation | compartment | EC | gene rule | PMID
dihydrolipoylprotein:NAD+ oxidoreductase | H(+) + NADH(2-) + lipoylprotein ⇌ dihydrolipoylprotein + NAD(+) | intracellular | 1.8.1.4 | ZICARI_165 | -
L-serine hydro-lyase [adding 1-C-(indol-3-yl)glycerol 3-phosphate; L-tryptophan and glyceraldehyde-3-phosphate-forming] | H2O + D-glyceraldehyde 3-phosphate + L-tryptophan zwitterion ⇌ L-serine + (1S,2R)-1-C-(indol-3-yl)glycerol 3-phosphate(2-) | intracellular | 4.2.1.20 | ZICARI_087 or ZICARI_088 | -
Trimethylaminoacetate:L-homosysteine S-methyltransferase | homocysteine zwitterion + betaine ⇌ N,N-dimethylglycine zwitterion + L-methionine zwitterion | intracellular | 2.1.1.5 | ZICARI_228 | -